L-serine biosynthesis in Anoxybacillus kestanbolensis

Class: Amino-acid biosynthesis. Proteins placed by automatic annotation (unreviewed entries).

Sub-pathway: L-serine from 3-phospho-D-glycerate
Step 1 of 3: phosphoglycerate dehydrogenase (EC 1.1.1.95); 2-oxoglutarate reductase (EC 1.1.1.399). Genes: BO219_05045 (A0A1V3FTA1)
  (2R)-3-phosphoglycerate + NAD(+) = 3-phosphooxypyruvate + NADH + H(+) [RHEA:12641]
  (R)-2-hydroxyglutarate + NAD(+) = 2-oxoglutarate + NADH + H(+) [RHEA:49612]
Step 2 of 3: phosphoserine transaminase (EC 2.6.1.52). Genes: serC (BO219_00835, A0A1V3FXF4)
  O-phospho-L-serine + 2-oxoglutarate = 3-phosphooxypyruvate + L-glutamate [RHEA:14329]
  4-(phosphooxy)-L-threonine + 2-oxoglutarate = (R)-3-hydroxy-2-oxo-4-phosphooxybutanoate + L-glutamate [RHEA:16573]
